Pyruvate fermentation to lactate in Sebaldella termitidis ATCC 33386

Class: Fermentation. Proteins placed by automatic annotation (unreviewed entries).

Sub-pathway: (S)-lactate from pyruvate
Step 1 of 1: L-lactate dehydrogenase (EC 1.1.1.27). Genes: ldh (Sterm_2675, D1AME6)
  (S)-lactate + NAD(+) = pyruvate + NADH + H(+) [RHEA:23444]
